Biosynthesis of unsaturated fatty acids in Lachancea fermentati
Subsystem of Lachancea_fermentati (Yeast-Species-GEMs, models), a genome-scale metabolic model of Lachancea fermentati. It holds 60 reactions and 8 genes.

reaction | equation | compartment | EC | gene rule | PMID
acetyl-CoA C-acyltransferase (palmitoyl-CoA) | 3-oxooctadecanoyl-CoA + CoA → acetyl-CoA + palmitoyl-CoA | peroxisome | 2.3.1.16 | A0A1G4ME44_LACFM | -
acyl-CoA oxidase (hexadecanoyl-CoA) | oxygen + palmitoyl-CoA → hexadec-2-enoyl-CoA + hydrogen peroxide | peroxisome | 1.3.3.6 | A0A1G4MGK9_LACFM | -
acetyl-CoA C-acyltransferase (tetracosanoyl-CoA) | 3-oxohexacosanoyl-CoA + CoA → acetyl-CoA + tetracosanoyl-CoA | peroxisome | 2.3.1.16 | A0A1G4ME44_LACFM | -
acyl-CoA oxidase (tetracosanoyl-CoA) | oxygen + tetracosanoyl-CoA → hydrogen peroxide + trans-tetracos-2-enoyl-CoA | peroxisome | 1.3.3.6 | A0A1G4MGK9_LACFM | -
acetyl-CoA C-acyltransferase (myristoyl-CoA) | 3-oxopalmitoyl-CoA + CoA → acetyl-CoA + myristoyl-CoA | peroxisome | 2.3.1.16 | A0A1G4ME44_LACFM | -
acyl-CoA oxidase (tetradecanoyl-CoA) | myristoyl-CoA + oxygen → hydrogen peroxide + trans-tetradec-2-enoyl-CoA | peroxisome | 1.3.3.6 | A0A1G4MGK9_LACFM | -
acetyl-CoA C-acyltransferase (lauroyl-CoA) | 3-oxotetradecanoyl-CoA + CoA → acetyl-CoA + lauroyl-CoA | peroxisome | 2.3.1.16 | A0A1G4ME44_LACFM | -
acyl-CoA oxidase (dodecanoyl-CoA) | lauroyl-CoA + oxygen → hydrogen peroxide + trans-dodec-2-enoyl-CoA | peroxisome | 1.3.3.6 | A0A1G4MGK9_LACFM | -
acetyl-CoA C-acyltransferase (octanoyl-CoA) | 3-oxodecanoyl-CoA + CoA → acetyl-CoA + octanoyl-CoA | peroxisome | 2.3.1.16 | A0A1G4ME44_LACFM | -
acyl-CoA oxidase (octanoyl-CoA) | octanoyl-CoA + oxygen → hydrogen peroxide + trans-oct-2-enoyl-CoA | peroxisome | 1.3.3.6 | A0A1G4MGK9_LACFM | -
acetyl-CoA C-acyltransferase (decanoyl-CoA) | 3-oxolauroyl-CoA + CoA → acetyl-CoA + decanoyl-CoA | peroxisome | 2.3.1.16 | A0A1G4ME44_LACFM | -
acyl-CoA oxidase (decanoyl-CoA) | decanoyl-CoA + oxygen → hydrogen peroxide + trans-dec-2-enoyl-CoA | peroxisome | 1.3.3.6 | A0A1G4MGK9_LACFM | -
acyl-CoA oxidase (hexacosanoyl-CoA) | hexacosanoyl-CoA + oxygen → hydrogen peroxide + trans-hexacos-2-enoyl-CoA | peroxisome | 1.3.3.6 | A0A1G4MGK9_LACFM | -
3-oxoacyl-ACP reductase (3-hydroxybutanoyl-ACP) | H+ + NADPH + acetoacetyl-ACP → NADP(+) + 3-hydroxybutanoyl-ACP | mitochondrion | 1.1.1.100 | A0A1G4MFA5_LACFM | -
3-oxoacyl-ACP reductase (3-hydroxyhexanoyl-ACP) | H+ + NADPH + 3-oxo-hexanoyl-ACP → NADP(+) + 3-hydroxyhexanoyl-ACP | mitochondrion | 1.1.1.100 | A0A1G4MFA5_LACFM | -
3-oxoacyl-ACP reductase (3-hydroxyoctanoyl-ACP) | H+ + NADPH + 3-oxo-octanoyl-ACP → NADP(+) + 3-hydroxyoctanoyl-ACP | mitochondrion | 1.1.1.100 | A0A1G4MFA5_LACFM | -
B-hydroxyacyl-CoA dehydratase (trans-tetradec-2-enoyl-CoA) | (S)-3-hydroxytetradecanoyl-CoA ⇌ H2O + trans-tetradec-2-enoyl-CoA | endoplasmic reticulum membrane | 4.2.1.134 | A0A1G4MA97_LACFM | -
trans-2-enoyl-CoA reductase (n-C14:0CoA) | H+ + NADPH + trans-tetradec-2-enoyl-CoA → myristoyl-CoA + NADP(+) | endoplasmic reticulum membrane | 1.3.1.93 | A0A1G4MFP8_LACFM | -
B-hydroxyacyl-CoA dehydratase (trans-hexadec-2-enoyl-CoA) | (S)-3-hydroxypalmitoyl-CoA ⇌ H2O + trans-hexadec-2-enoyl-CoA | endoplasmic reticulum membrane | 4.2.1.134 | A0A1G4MA97_LACFM | -
trans-2-enoyl-CoA reductase (n-C16:0CoA) | H+ + NADPH + trans-hexadec-2-enoyl-CoA → palmitoyl-CoA + NADP(+) | endoplasmic reticulum membrane | 1.3.1.93 | A0A1G4MFP8_LACFM | -
elongase II (3-oxooctadecanoyl-CoA) | malonyl-CoA + H+ + palmitoyl-CoA → CO2 + CoA + 3-oxooctadecanoyl-CoA | endoplasmic reticulum membrane | 2.3.1.199 | A0A1G4MHC4_LACFM | -
palmitoyl-CoA desaturase (n-C16:0CoA -> n-C16:1CoA), ER membrane | H+ + palmitoyl-CoA + oxygen + NADH → 2 H2O + palmitoleoyl-CoA(4-) + NAD | endoplasmic reticulum membrane | 1.14.19.1 | A0A1G4M9T2_LACFM | -
B-hydroxyacyl-CoA dehydratase (trans-octadec-2-enoyl-CoA) | 3-hydroxyoctadecanoyl-CoA ⇌ H2O + trans-octadec-2-enoyl-CoA | endoplasmic reticulum membrane | 4.2.1.134 | A0A1G4MA97_LACFM | -
trans-2-enoyl-CoA reductase (n-C18:0CoA) | H+ + NADPH + trans-octadec-2-enoyl-CoA → stearoyl-CoA + NADP(+) | endoplasmic reticulum membrane | 1.3.1.93 | A0A1G4MFP8_LACFM | -
elongase II or III (3-oxoicosanoyl-CoA) | malonyl-CoA + H+ + stearoyl-CoA → CO2 + CoA + 3-oxoicosanoyl-CoA | endoplasmic reticulum membrane | 2.3.1.199 | A0A1G4MHC4_LACFM or A0A1G4MDB4_LACFM | -
stearoyl-CoA desaturase (n-C18:0CoA -> n-C18:1CoA), ER membrane | H+ + stearoyl-CoA + oxygen + NADH → 2 H2O + NAD + oleoyl-CoA | endoplasmic reticulum membrane | 1.14.19.1 | A0A1G4M9T2_LACFM | -
B-hydroxyacyl-CoA dehydratase (trans-icos-2-enoyl-CoA) | 3-hydroxyicosanoyl-CoA ⇌ H2O + trans-icos-2-enoyl-CoA | endoplasmic reticulum membrane | 4.2.1.134 | A0A1G4MA97_LACFM | -
trans-2-enoyl-CoA reductase (n-C20:0CoA) | H+ + NADPH + trans-icos-2-enoyl-CoA → icosanoyl-CoA + NADP(+) | endoplasmic reticulum membrane | 1.3.1.93 | A0A1G4MFP8_LACFM | -
elongase II or III (3-oxodocosanoyl-CoA) | malonyl-CoA + H+ + icosanoyl-CoA → CO2 + CoA + 3-oxodocosanoyl-CoA | endoplasmic reticulum membrane | 2.3.1.199 | A0A1G4MHC4_LACFM or A0A1G4MDB4_LACFM | -
B-hydroxyacyl-CoA dehydratase (trans-docos-2-enoyl-CoA) | 3-hydroxydocosanoyl-CoA ⇌ H2O + trans-docos-2-enoyl-CoA | endoplasmic reticulum membrane | 4.2.1.134 | A0A1G4MA97_LACFM | -
trans-2-enoyl-CoA reductase (n-C22:0CoA) | H+ + NADPH + trans-docos-2-enoyl-CoA → docosanoyl-CoA + NADP(+) | endoplasmic reticulum membrane | 1.3.1.93 | A0A1G4MFP8_LACFM | -
elongase II or III (3-oxotetracosanoyl-CoA) | malonyl-CoA + H+ + docosanoyl-CoA → CO2 + CoA + 3-oxotetracosanoyl-CoA | endoplasmic reticulum membrane | 2.3.1.199 | A0A1G4MHC4_LACFM or A0A1G4MDB4_LACFM | -
B-hydroxyacyl-CoA dehydratase (trans-tetracos-2-enoyl-CoA) | 3-hydroxytetracosanoyl-CoA ⇌ H2O + trans-tetracos-2-enoyl-CoA | endoplasmic reticulum membrane | 4.2.1.134 | A0A1G4MA97_LACFM | -
trans-2-enoyl-CoA reductase (n-C24:0CoA) | H+ + NADPH + trans-tetracos-2-enoyl-CoA → tetracosanoyl-CoA + NADP(+) | endoplasmic reticulum membrane | 1.3.1.93 | A0A1G4MFP8_LACFM | -
elongase III (3-oxohexacosanoyl-CoA) | malonyl-CoA + H+ + tetracosanoyl-CoA → CO2 + CoA + 3-oxohexacosanoyl-CoA | endoplasmic reticulum membrane | 2.3.1.199 | A0A1G4MDB4_LACFM | -
B-hydroxyacyl-CoA dehydratase (trans-hexacos-2-enoyl-CoA) | (S)-3-hydroxyhexacosanoyl-CoA ⇌ H2O + trans-hexacos-2-enoyl-CoA | endoplasmic reticulum membrane | 4.2.1.134 | A0A1G4MA97_LACFM | -
trans-2-enoyl-CoA reductase (n-C26:0CoA) | H+ + NADPH + trans-hexacos-2-enoyl-CoA → NADP(+) + hexacosanoyl-CoA | endoplasmic reticulum membrane | 1.3.1.93 | A0A1G4MFP8_LACFM | -
acyl-CoA oxidase (palmitoleoyl-CoA) | oxygen + palmitoleoyl-CoA(4-) → hydrogen peroxide + trans-2,cis-9-hexadecadienoyl-CoA | peroxisome | 1.3.3.6 | A0A1G4MGK9_LACFM | -
acyl-CoA oxidase (oleoyl-CoA) | oleoyl-CoA + oxygen → hydrogen peroxide + trans-2,cis-9-octadecadienoyl-CoA | peroxisome | 1.3.3.6 | A0A1G4MGK9_LACFM | -
acetyl-CoA C-acyltransferase (acetyl-CoA) | CoA + acetoacetyl-CoA → 2 acetyl-CoA | peroxisome | 2.3.1.16 | A0A1G4ME44_LACFM | -
acetyl-CoA C-acyltransferase (butanoyl-CoA) | CoA + 3-oxohexanoyl-CoA → acetyl-CoA + butanoyl-CoA | peroxisome | 2.3.1.16 | A0A1G4ME44_LACFM | -
acyl-CoA oxidase (butanoyl-CoA) | oxygen + butanoyl-CoA → hydrogen peroxide + but-2-enoyl-CoA | peroxisome | 1.3.3.6 | A0A1G4MGK9_LACFM | -
acetyl-CoA C-acyltransferase (hexanoyl-CoA) | CoA + 3-oxooctanoyl-CoA → acetyl-CoA + hexanoyl-CoA | peroxisome | 2.3.1.16 | A0A1G4ME44_LACFM | -
acyl-CoA oxidase (hexanoyl-CoA) | oxygen + hexanoyl-CoA → hydrogen peroxide + trans-hex-2-enoyl-CoA | peroxisome | 1.3.3.6 | A0A1G4MGK9_LACFM | -
acetyl-CoA C-acyltransferase (stearoyl-CoA) | CoA + 3-oxoicosanoyl-CoA → acetyl-CoA + stearoyl-CoA | peroxisome | 2.3.1.16 | A0A1G4ME44_LACFM | -
acyl-CoA oxidase (octadecanoyl-CoA) | oxygen + stearoyl-CoA → hydrogen peroxide + trans-octadec-2-enoyl-CoA | peroxisome | 1.3.3.6 | A0A1G4MGK9_LACFM | -
acetyl-CoA C-acyltransferase (icosanoyl-CoA) | CoA + 3-oxodocosanoyl-CoA → acetyl-CoA + icosanoyl-CoA | peroxisome | 2.3.1.16 | A0A1G4ME44_LACFM | -
acyl-CoA oxidase (icosanoyl-CoA) | oxygen + icosanoyl-CoA → hydrogen peroxide + trans-icos-2-enoyl-CoA | peroxisome | 1.3.3.6 | A0A1G4MGK9_LACFM | -
acetyl-CoA C-acyltransferase (docosanoyl-CoA) | CoA + 3-oxotetracosanoyl-CoA → acetyl-CoA + docosanoyl-CoA | peroxisome | 2.3.1.16 | A0A1G4ME44_LACFM | -
acyl-CoA oxidase (docosanoyl-CoA) | oxygen + docosanoyl-CoA → hydrogen peroxide + trans-docos-2-enoyl-CoA | peroxisome | 1.3.3.6 | A0A1G4MGK9_LACFM | -
acetyl-CoA C-acyltransferase (cis-tetradec-7-enoyl-CoA) | CoA + 3-oxo-cis-hexadec-9-enoyl-CoA → acetyl-CoA + cis-tetradec-7-enoyl-CoA | peroxisome | 2.3.1.16 | A0A1G4ME44_LACFM | -
acyl-CoA oxidase (cis-tetradec-7-enoyl-CoA) | oxygen + cis-tetradec-7-enoyl-CoA → hydrogen peroxide + trans-2,cis-7-tetradecadienoyl-CoA | peroxisome | 1.3.3.6 | A0A1G4MGK9_LACFM | -
acetyl-CoA C-acyltransferase (cis-dodec-5-enoyl-CoA) | CoA + 3-oxo-cis-tetradec-7-enoyl-CoA → acetyl-CoA + cis-dodec-5-enoyl-CoA | peroxisome | 2.3.1.16 | A0A1G4ME44_LACFM | -
acyl-CoA oxidase (cis-dodec-5-enoyl-CoA) | oxygen + cis-dodec-5-enoyl-CoA → hydrogen peroxide + trans-2,cis-5-dodecadienoyl-CoA | peroxisome | 1.3.3.6 | A0A1G4MGK9_LACFM | -
acetyl-CoA C-acyltransferase (cis-dec-3-enoyl-CoA) | CoA + 3-oxo-cis-dodec-5-enoyl-CoA → acetyl-CoA + cis-dec-3-enoyl-CoA | peroxisome | 2.3.1.16 | A0A1G4ME44_LACFM | -
acetyl-CoA C-acyltransferase (cis-hexadec-7-enoyl-CoA) | CoA + 3-oxo-cis-octadec-9-enoyl-CoA → acetyl-CoA + cis-hexadec-7-enoyl-CoA | peroxisome | 2.3.1.16 | A0A1G4ME44_LACFM | -
acyl-CoA oxidase (cis-hexadec-7-enoyl-CoA) | oxygen + cis-hexadec-7-enoyl-CoA → hydrogen peroxide + trans-2,cis-7-hexadecadienoyl-CoA | peroxisome | 1.3.3.6 | A0A1G4MGK9_LACFM | -
acetyl-CoA C-acyltransferase (cis-tetradec-5-enoyl-CoA) | CoA + 3-oxo-cis-hexadec-7-enoyl-CoA → acetyl-CoA + cis-tetradec-5-enoyl-CoA | peroxisome | 2.3.1.16 | A0A1G4ME44_LACFM | -
acyl-CoA oxidase (cis-tetradec-5-enoyl-CoA) | oxygen + cis-tetradec-5-enoyl-CoA → hydrogen peroxide + trans-2,cis-5-tetradecadienoyl-CoA | peroxisome | 1.3.3.6 | A0A1G4MGK9_LACFM | -
acetyl-CoA C-acyltransferase (cis-dodec-3-enoyl-CoA) | CoA + 3-oxo-cis-tetradec-5-enoyl-CoA → acetyl-CoA + cis-dodec-3-enoyl-CoA | peroxisome | 2.3.1.16 | A0A1G4ME44_LACFM | -

Genes: A0A1G4ME44_LACFM, A0A1G4MGK9_LACFM, A0A1G4MFA5_LACFM, A0A1G4MHC4_LACFM, A0A1G4MDB4_LACFM, A0A1G4MA97_LACFM, A0A1G4MFP8_LACFM, A0A1G4M9T2_LACFM